L-methionine biosynthesis via de novo pathway in Amycolatopsis rifamycinica

Class: Amino-acid biosynthesis. Proteins placed by automatic annotation (unreviewed entries).

Sub-pathway: L-homoserine from L-aspartate
Step 1 of 3: aspartate kinase (EC 2.7.2.4). Genes: DV20_41505 (A0A066TMH1)
  L-aspartate + ATP = 4-phospho-L-aspartate + ADP [RHEA:23776]
Step 2 of 3: aspartate-semialdehyde dehydrogenase (EC 1.2.1.11). Genes: asd (DV20_41510, A0A066TS19)
  L-aspartate 4-semialdehyde + phosphate + NADP(+) = 4-phospho-L-aspartate + NADPH + H(+) [RHEA:24284]
Step 3 of 3: homoserine dehydrogenase (EC 1.1.1.3). Genes: DV20_05585 (A0A066UGD4)
  L-homoserine + NAD(+) = L-aspartate 4-semialdehyde + NADH + H(+) [RHEA:15757]
  L-homoserine + NADP(+) = L-aspartate 4-semialdehyde + NADPH + H(+) [RHEA:15761]

Sub-pathway: L-methionine from L-homocysteine (MetH route)
Step 1 of 1: methionine synthase (EC 2.1.1.13). Genes: metH (DV20_29990, A0A066U3M3)
  (6S)-5-methyl-5,6,7,8-tetrahydrofolate + L-homocysteine = (6S)-5,6,7,8-tetrahydrofolate + L-methionine [RHEA:11172]

Sub-pathway: O-acetyl-L-homoserine from L-homoserine
Step 1 of 1: homoserine O-acetyltransferase (EC 2.3.1.31). Genes: metXA (DV20_06315, A0A066UGP1)
  L-homoserine + acetyl-CoA = O-acetyl-L-homoserine + CoA [RHEA:13701]
